Organism: Elaeis guineensis
Source: MapMan bin assignment (PLAZA 5.0)

Genes assigned to this bin (2):
- p5.00_sc00116_p0086
- p5.00_sc00065_p0105

MapMan bin: Vesicle trafficking > post-Golgi trafficking > vesicle tethering > Golgin-mediated tethering > golgin (GC5/TMF)
Identifier: 22.3.4.10.6
Parent bin: Vesicle trafficking > post-Golgi trafficking > vesicle tethering > Golgin-mediated tethering
